A KEGG organism pathway
Organism: Monodelphis domestica (gray short-tailed opossum) (Eukaryotes > Animals > Mammals > Didelphimorphia)
Genes are placed on KEGG's reference pathway by orthology. The organism may not use every step.

Interactions and regulation (reference wiring, genes placed by orthology):
  Key: -> activation, -| inhibition, => induced expression, =| repressed expression, --- binding, -+- dissociation, ..> indirect effect, -/- lost interaction, ... state change.
  PRNP ... PRNP
  PRNP --- NCAM1/NCAM2; LAMC1
  PRNP -> FYN
  PRNP -> SOD1 (indirect effect)
  PRNP -| BAX (indirect effect)
  3',5'-Cyclic AMP -> PRKACB/PRKACA/100032298 [PKA]
  PRNP --- HSPA5
  Calcium cation -> PPP3CB group (PPP3CB, PPP3CA, PPP3CC, PPP3R1)
  PPP3CB group -> BAD (dephosphorylation)
  PRNP -| HSPA5
  PRNP -> RYR1/RYR2/RYR3; ITPR1/ITPR2/ITPR3 (indirect effect)
  HSPA5 -| EIF2AK3
  EIF2AK3 -> EIF2S1
  EIF2S1 -> ATF4
  100032604 [CASP12]/100032606 [CASP12] -> CASP3/654275 [CASP3]
  PRNP -| CACNA1B group (CACNA1B, CACNA1C, CACNA1D, CACNA1F, CACNA1S)
  PRNP -| the complex of PSMA6 group (PSMA6, PSMA2, PSMA4, PSMA8, PSMA7, PSMA5, PSMA1, PSMA3, PSMB6, PSMB7, PSMB3, PSMB2, PSMB5, PSMB1, PSMB4, 100016464 [PSMB2]) + PSMC2 group (PSMC2, PSMC1, PSMC4, PSMC6, PSMC3, PSMC5, PSMD2, PSMD1, PSMD3, PSMD9, PSMD12, PSMD11, PSMD6, PSMD7, PSMD13, PSMD4, PSMD14, PSMD8, ADRM1)
  APAF1 -> CASP9
  CASP9 -> CASP3/654275 [CASP3]
  CYCS/100026811 [CYC] -> CASP9
  PRNP ... PRNP
  PRNP ... PRNP
  PRNP -> NOTCH1 (indirect effect)
  PRNP -> CAV1/CAV2/CAV3
  CAV1/CAV2/CAV3 -> FYN
  FYN -> PIK3CA group (PIK3CA, PIK3CB, PIK3CD, PIK3R5, PIK3R1, PIK3R2, PIK3R3)
  PIK3CA group -> PRKCD
  PRKCD -> the complex of CYBB + CYBA + NCF1 + NCF2 + RAC1/RAC2 + NCF4
  the complex of CYBB + CYBA + NCF1 + NCF2 + RAC1/RAC2 + NCF4 -> MAPK3/MAPK1
  the complex of CYBB + CYBA + NCF1 + NCF2 + RAC1/RAC2 + NCF4 -> Hydrogen peroxide/Superoxide
  MAPK3/MAPK1 -> CREB1 group (CREB1, ATF2, ATF4, CREB3L1, CREB3L2, CREB3L4, CREB3L3, CREB3, CREB5, ATF6B)
  CREB1 group => EGR1
  EGR1 => CCL5
  PRNP -> GSK3B; CSNK2A1/CSNK2A2/CSNK2B
  CSNK2A1/CSNK2A2/CSNK2B -| KIF5C group (KIF5C, KIF5B, KLC4, KLC1, KLC2) (phosphorylation)
  GSK3B -| KIF5C group (phosphorylation)

Genes:
  SDHA (751085): succinate dehydrogenase complex flavoprotein subunit [K00234; EC 1.3.5.1]
  SDHB (751078): succinate dehydrogenase complex iron sulfur subunit [K00235; EC 1.3.5.1]
  SDHC (100032780): succinate dehydrogenase complex subunit [K00236]
  SDHD (100032261): succinate dehydrogenase complex subunit [K00237]
  UQCRFS1 (100012527): cytochrome b-c1 complex subunit Rieske, mitochondrial [K00411; EC 7.1.1.8]
  CYTB (3074659): cytochrome b [K00412]
  CYC1 (100017630): cytochrome c1, heme protein, mitochondrial [K00413]
  UQCRC1 (100020379): cytochrome b-c1 complex subunit 1, mitochondrial [K00414]
  UQCRC2 (100026672): cytochrome b-c1 complex subunit 2, mitochondrial [K00415]
  UQCRH (100023995): cytochrome b-c1 complex subunit 6, mitochondrial [K00416]
  UQCRB (100030139): cytochrome b-c1 complex subunit 7 [K00417]
  UQCRQ (100015788): cytochrome b-c1 complex subunit 8 [K00418]
  UQCR10 (100030790): cytochrome b-c1 complex subunit 9 [K00419]
  UQCR11 (100013423): ubiquinol-cytochrome c reductase, complex III subunit XI [K00420]
  PIK3CA (100010412): phosphatidylinositol-4,5-bisphosphate 3-kinase catalytic subunit alpha [K00922; EC 2.7.1.153]
  PIK3CB (100017332): phosphatidylinositol-4,5-bisphosphate 3-kinase catalytic subunit beta [K00922; EC 2.7.1.153]
  PIK3CD (100024769): phosphatidylinositol-4,5-bisphosphate 3-kinase catalytic subunit delta [K00922; EC 2.7.1.153]
  APAF1 (100013051): apoptotic peptidase activating factor 1 [K02084]
  ATP8 (3074667): ATP synthase F0 subunit 8 [K02125]
  ATP6 (3074666): ATP synthase F0 subunit 6 [K02126]
  ATP5PB (100033122): ATP synthase, H+ transporting, mitochondrial Fo complex subunit B1 [K02127]
  ATP5MC1 (100018564): ATP synthase, H+ transporting, mitochondrial Fo complex subunit C1 (subunit 9) [K02128]
  ATP5MC3 (100018948): ATP synthase, H+ transporting, mitochondrial Fo complex subunit C3 (subunit 9) [K02128]
  ATP5PF (100022645): ATP synthase, H+ transporting, mitochondrial Fo complex subunit F6 [K02131]
  ATP5F1A (100014124): ATP synthase, H+ transporting, mitochondrial F1 complex, alpha subunit 1, cardiac muscle [K02132]
  103096959: ATP synthase subunit alpha, mitochondrial-like [K02132]
  ATP5F1B (100014350): ATP synthase, H+ transporting, mitochondrial F1 complex, beta polypeptide [K02133; EC 7.1.2.2]
  ATP5D (100022173): ATP synthase, H+ transporting, mitochondrial F1 complex, delta subunit [K02134]
  ATP5E (100021402): ATP synthase, H+ transporting, mitochondrial F1 complex, epsilon subunit [K02135]
  ATP5F1C (100011414): ATP synthase, H+ transporting, mitochondrial F1 complex, gamma polypeptide 1 [K02136]
  ATP5PO (100026076): ATP synthase, H+ transporting, mitochondrial F1 complex, O subunit [K02137]
  100027682: ATP synthase subunit O, mitochondrial-like [K02137]
  100030487: ATP synthase subunit O, mitochondrial-like [K02137]
  ATP5PD (100023278): ATP synthase, H+ transporting, mitochondrial Fo complex subunit [K02138]
  BAD (100031246): BCL2 associated agonist of cell death [K02158]
  BAX (100030412): BCL2 associated X, apoptosis regulator [K02159]
  CASP3 (654273): caspase 3 [K02187; EC 3.4.22.56]
  654275: caspase-3-like protein 2 [K02187; EC 3.4.22.56]
  COX1 (3074660): cytochrome c oxidase subunit I [K02256; EC 7.1.1.9]
  COX2 (3074663): cytochrome c oxidase subunit II [K02261]
  COX3 (3074662): cytochrome c oxidase subunit III [K02262]
  COX4I1 (100018068): cytochrome c oxidase subunit 4 isoform 1, mitochondrial [K02263]
  COX4I2 (103106696): cytochrome c oxidase subunit 4 isoform 2, mitochondrial [K02263]
  COX5A (100030045): cytochrome c oxidase subunit 5A, mitochondrial [K02264]
  COX5B (100030336): cytochrome c oxidase subunit 5B, mitochondrial [K02265]
  COX6A2 (100012494): cytochrome c oxidase subunit 6A2, mitochondrial [K02266]
  COX6A1 (100026117): cytochrome c oxidase subunit 6A1, mitochondrial [K02266]
  100010650: cytochrome c oxidase subunit 6B2-like [K02267]
  COX6B1 (100013297): cytochrome c oxidase subunit 6B1 [K02267]
  100019961: cytochrome c oxidase subunit 6B2-like [K02267]
  100020481: cytochrome c oxidase subunit 6B2-like [K02267]
  100022184: cytochrome c oxidase subunit 6B2-like [K02267]
  100023062: cytochrome c oxidase subunit 6B2-like [K02267]
  103099076: cytochrome c oxidase subunit 6B2-like [K02267]
  COX6C (100030489): cytochrome c oxidase subunit 6C-2 [K02268]
  COX7A2 (100016643): cytochrome c oxidase subunit 7A2, mitochondrial [K02270]
  COX7A2L (100032291): cytochrome c oxidase subunit 7A-related protein, mitochondrial [K02270]
  100618273: cytochrome c oxidase subunit 7A1, mitochondrial [K02270]
  COX7B (100012618): cytochrome c oxidase subunit 7B, mitochondrial [K02271]
  COX7C (100011523): cytochrome c oxidase subunit 7C, mitochondrial [K02272]
  100014981: cytochrome c oxidase subunit 8A, mitochondrial [K02273]
  103105219: cytochrome c oxidase subunit 8B, mitochondrial-like [K02273]
  NOTCH1 (100616999): notch 1 [K02599]
  PIK3R5 (100012464): phosphoinositide-3-kinase regulatory subunit 5 [K02649]
  PIK3R1 (100019317): phosphoinositide-3-kinase regulatory subunit 1 [K02649]
  PIK3R2 (100032726): phosphoinositide-3-kinase regulatory subunit 2 [K02649]
  PIK3R3 (100616957): phosphoinositide-3-kinase regulatory subunit 3 [K02649]
  PSMA1 (100029192): proteasome subunit alpha 1 [K02725; EC 3.4.25.1]
  PSMA2 (100013483): proteasome subunit alpha 2 [K02726; EC 3.4.25.1]
  PSMA3 (100021131): proteasome subunit alpha 3 [K02727; EC 3.4.25.1]
  PSMA4 (100025820): proteasome subunit alpha 4 [K02728; EC 3.4.25.1]
  PSMA5 (100030041): proteasome subunit alpha 5 [K02729; EC 3.4.25.1]
  PSMA6 (100011101): proteasome subunit alpha 6 [K02730; EC 3.4.25.1]
  PSMA8 (100010801): proteasome subunit alpha 8 [K02731; EC 3.4.25.1]
  PSMA7 (100026327): proteasome subunit alpha 7 [K02731; EC 3.4.25.1]
  PSMB1 (100032711): proteasome subunit beta 1 [K02732; EC 3.4.25.1]
  100016464: proteasome subunit beta type-2-like [K02734; EC 3.4.25.1]
  PSMB2 (100024092): proteasome subunit beta 2 [K02734; EC 3.4.25.1]
  PSMB3 (100018383): proteasome subunit beta 3 [K02735; EC 3.4.25.1]
  PSMB4 (100018385): proteasome subunit beta 4 [K02736; EC 3.4.25.1]
  PSMB5 (100030431): proteasome subunit beta 5 [K02737; EC 3.4.25.1]
  PSMB6 (100017261): proteasome subunit beta 6 [K02738; EC 3.4.25.1]
  PSMB7 (100015558): proteasome subunit beta 7 [K02739; EC 3.4.25.1]
  PSMD2 (100025973): proteasome 26S subunit, non-ATPase 2 [K03028]
  PSMD4 (100192384): proteasome 26S subunit, non-ATPase 4 [K03029]
  PSMD14 (100015662): proteasome 26S subunit, non-ATPase 14 [K03030]
  PSMD8 (100013066): proteasome 26S subunit, non-ATPase 8 [K03031]
  PSMD1 (100014846): proteasome 26S subunit, non-ATPase 1 [K03032]
  PSMD3 (100015745): proteasome 26S subunit, non-ATPase 3 [K03033]
  PSMD12 (100024776): proteasome 26S subunit, non-ATPase 12 [K03035]
  PSMD11 (100018566): proteasome 26S subunit, non-ATPase 11 [K03036]
  PSMD6 (100011310): proteasome 26S subunit, non-ATPase 6 [K03037]
  PSMD7 (100020514): proteasome 26S subunit, non-ATPase 7 [K03038]
  PSMD13 (100030755): proteasome 26S subunit, non-ATPase 13 [K03039]
  PSMC2 (100013836): proteasome 26S subunit, ATPase 2 [K03061]
  PSMC1 (100018501): proteasome 26S subunit, ATPase 1 [K03062]
  PSMC4 (100014941): proteasome 26S subunit, ATPase 4 [K03063]
  PSMC6 (100013866): proteasome 26S subunit, ATPase 6 [K03064]
  PSMC3 (100016761): proteasome 26S subunit, ATPase 3 [K03065]
  PSMC5 (100026270): proteasome 26S subunit, ATPase 5 [K03066]
  GSK3B (100012447): glycogen synthase kinase 3 beta [K03083; EC 2.7.11.26]
  CSNK2A1 (100011177): casein kinase 2 alpha 1 [K03097; EC 2.7.11.1]
  CSNK2A2 (100025237): casein kinase 2 alpha 2 [K03097; EC 2.7.11.1]
  CSNK2B (100025065): casein kinase 2 beta [K03115]
  TNF (100023069): tumor necrosis factor [K03156]
  EIF2S1 (100023094): eukaryotic translation initiation factor 2 subunit alpha [K03237]
  100011711: heat shock 70 kDa protein 6-like [K03283]
  100015032: heat shock 70 kDa protein 6-like [K03283]
  HSPA1L (100023576): heat shock 70 kDa protein 1-like [K03283]
  HSPA1A (100023597): heat shock 70 kDa protein 1 [K03283]
  HSPA8 (100030633): heat shock protein family [K03283]
  100032797: heat shock protein SSC1, mitochondrial-like [K03283]
  103100712: heat shock cognate 71 kDa protein-like [K03283]
  ND1 (3074661): NADH dehydrogenase subunit 1 [K03878; EC 7.1.1.2]
  ND2 (3074668): NADH dehydrogenase subunit 2 [K03879; EC 7.1.1.2]
  ND3 (3074658): NADH dehydrogenase subunit 3 [K03880; EC 7.1.1.2]
  ND4 (3074656): NADH dehydrogenase subunit 4 [K03881; EC 7.1.1.2]
  ND4L (3074657): NADH dehydrogenase subunit 4L [K03882; EC 7.1.1.2]
  ND5 (3074665): NADH dehydrogenase subunit 5 [K03883; EC 7.1.1.2]
  ND6 (3074664): NADH dehydrogenase subunit 6 [K03884; EC 7.1.1.2]
  NDUFS1 (100017188): NADH:ubiquinone oxidoreductase core subunit S1 [K03934; EC 7.1.1.2]
  NDUFS2 (100028959): NADH:ubiquinone oxidoreductase core subunit S2 [K03935; EC 7.1.1.2]
  NDUFS3 (100016907): NADH:ubiquinone oxidoreductase core subunit S3 [K03936; EC 7.1.1.2]
  NDUFS4 (100031559): NADH:ubiquinone oxidoreductase subunit S4 [K03937]
  NDUFS5 (100024981): NADH:ubiquinone oxidoreductase subunit S5 [K03938]
  NDUFS6 (100015850): NADH:ubiquinone oxidoreductase subunit S6 [K03939]
  100030784: NADH dehydrogenase [ubiquinone] iron-sulfur protein 6, mitochondrial-like [K03939]
  NDUFS7 (100020933): NADH:ubiquinone oxidoreductase core subunit S7 [K03940; EC 7.1.1.2]
  NDUFS8 (100618522): NADH:ubiquinone oxidoreductase core subunit S8 [K03941; EC 7.1.1.2]
  NDUFV1 (100013993): NADH:ubiquinone oxidoreductase core subunit V1 [K03942; EC 7.1.1.2]
  NDUFV2 (100016466): NADH:ubiquinone oxidoreductase core subunit V2 [K03943; EC 7.1.1.2]
  NDUFV3 (103103819): NADH:ubiquinone oxidoreductase subunit V3 [K03944]
  NDUFA1 (103100668): NADH:ubiquinone oxidoreductase subunit A1 [K03945]
  NDUFA2 (100026394): NADH:ubiquinone oxidoreductase subunit A2 [K03946]
  NDUFA3 (100028584): NADH:ubiquinone oxidoreductase subunit A3 [K03947]
  COXFA4 (100025610): NDUFA4, mitochondrial complex associated [K03948]
  NDUFA5 (100013434): NADH:ubiquinone oxidoreductase subunit A5 [K03949]
  NDUFA6 (100018098): NADH:ubiquinone oxidoreductase subunit A6 [K03950]
  NDUFA7 (100017688): NADH:ubiquinone oxidoreductase subunit A7 [K03951]
  NDUFA8 (100016535): NADH:ubiquinone oxidoreductase subunit A8 [K03952]
  NDUFA9 (100019378): NADH:ubiquinone oxidoreductase subunit A9 [K03953]
  NDUFA10 (100619445): NADH:ubiquinone oxidoreductase subunit A10 [K03954]
  NDUFAB1 (100015047): NADH:ubiquinone oxidoreductase subunit AB1 [K03955]
  NDUFA11 (100025322): NADH:ubiquinone oxidoreductase subunit A11 [K03956]
  NDUFB1 (100016103): NADH:ubiquinone oxidoreductase subunit B1 [K03957]
  NDUFB2 (100023986): NADH:ubiquinone oxidoreductase subunit B2 [K03958]
  NDUFB4 (100017266): NADH:ubiquinone oxidoreductase subunit B4 [K03960]
  NDUFB5 (100013786): NADH:ubiquinone oxidoreductase subunit B5 [K03961]
  NDUFB6 (100024279): NADH:ubiquinone oxidoreductase subunit B6 [K03962]
  NDUFB7 (100026423): NADH:ubiquinone oxidoreductase subunit B7 [K03963]
  NDUFB8 (100010541): NADH:ubiquinone oxidoreductase subunit B8 [K03964]
  NDUFB9 (100026210): NADH:ubiquinone oxidoreductase subunit B9 [K03965]
  NDUFB10 (100012012): NADH:ubiquinone oxidoreductase subunit B10 [K03966]
  NDUFC1 (100019912): NADH:ubiquinone oxidoreductase subunit C1 [K03967]
  NDUFC2 (100027336): NADH:ubiquinone oxidoreductase subunit C2 [K03968]
  C1QA (100025524): complement C1q A chain [K03986]
  C1QB (100029312): complement C1q B chain [K03987]
  C1QC (100025508): complement C1q C chain [K03988]
  C5 (100015572): complement C5 [K03994]
  C6 (100018236): complement C6 [K03995]
  C7 (100018307): complement C7 [K03996]
  C8A (100032221): complement C8 alpha chain [K03997]
  C8B (100032214): complement C8 beta chain [K03998]
  C8G (100022339): complement C8 gamma chain [K03999]
  C9 (100019108): complement C9 [K04000]
  PRKACB (100011211): protein kinase cAMP-activated catalytic subunit beta [K04345; EC 2.7.11.11]
  PRKACA (100026861): protein kinase cAMP-activated catalytic subunit alpha [K04345; EC 2.7.11.11]
  100032298: cAMP-dependent protein kinase catalytic subunit alpha [K04345; EC 2.7.11.11]
  PPP3CB (100011077): protein phosphatase 3 catalytic subunit beta [K04348; EC 3.1.3.16]
  PPP3CA (100014900): protein phosphatase 3 catalytic subunit alpha [K04348; EC 3.1.3.16]
  PPP3CC (100033104): protein phosphatase 3 catalytic subunit gamma [K04348; EC 3.1.3.16]
  MAPK3 (100012916): mitogen-activated protein kinase 3 [K04371; EC 2.7.11.24]
  MAPK1 (100028096): mitogen-activated protein kinase 1 [K04371; EC 2.7.11.24]
  ATF4 (100012224): activating transcription factor 4 [K04374]
  IL1A (103105940): interleukin 1 alpha [K04383]
  RAC1 (100026992): ras-related C3 botulinum toxin substrate 1 (rho family, small GTP binding protein Rac1) [K04392]
  CASP9 (100027338): caspase 9 [K04399; EC 3.4.22.62]
  MAPK9 (100028089): mitogen-activated protein kinase 9 [K04440; EC 2.7.11.24]
  MAPK10 (100618895): mitogen-activated protein kinase 10 [K04440; EC 2.7.11.24]
  MAPK12 (100010279): mitogen-activated protein kinase 12 [K04441; EC 2.7.11.24]
  MAPK11 (100010891): mitogen-activated protein kinase 11 [K04441; EC 2.7.11.24]
  MAPK14 (100026324): mitogen-activated protein kinase 14 [K04441; EC 2.7.11.24]
  MAPK13 (100028821): mitogen-activated protein kinase 13 [K04441; EC 2.7.11.24]
  ATF2 (100025939): activating transcription factor 2 [K04450]
  IL1B (100026024): interleukin 1 beta [K04519]
  SOD1 (100014993): superoxide dismutase 1 [K04565; EC 1.15.1.1]
  100032604: caspase-12-like [K04741; EC 3.4.22.-]
  100032606: caspase-13-like [K04741; EC 3.4.22.-]
  CACNA1B (100023896): calcium voltage-gated channel subunit alpha1 [K04849]
  CACNA1C (100021421): calcium voltage-gated channel subunit alpha1 [K04850]
  CACNA1D (100014450): calcium voltage-gated channel subunit alpha1 [K04851]
  CACNA1F (100019531): calcium voltage-gated channel subunit alpha1 F [K04853]
  CACNA1S (100013684): calcium voltage-gated channel subunit alpha1 S [K04857]
  ITPR1 (100013305): inositol 1,4,5-trisphosphate receptor type 1 [K04958]
  ITPR2 (100010212): inositol 1,4,5-trisphosphate receptor type 2 [K04959]
  ITPR3 (100025596): inositol 1,4,5-trisphosphate receptor type 3 [K04960]
  RYR1 (100013232): ryanodine receptor 1 [K04961]
  RYR2 (100028207): ryanodine receptor 2 [K04962]
  RYR3 (100031570): ryanodine receptor 3 [K04963]
  GRIN1 (100023485): glutamate ionotropic receptor NMDA type subunit 1 [K05208]
  GRIN2A (100018255): glutamate ionotropic receptor NMDA type subunit 2A [K05209]
  GRIN2B (100017355): glutamate ionotropic receptor NMDA type subunit 2B [K05210]
  GRIN2C (100028018): glutamate ionotropic receptor NMDA type subunit 2C [K05211]
  GRIN2D (100033038): glutamate ionotropic receptor NMDA type subunit 2D [K05212]
  GRIN3A (100022944): glutamate ionotropic receptor NMDA type subunit 3A [K05213]
  GRIN3B (100022741): glutamate ionotropic receptor NMDA type subunit 3B [K05214]
  IL6 (103104339): interleukin 6 [K05405]
  PRNP (554189): prion protein [K05634]
  LAMC1 (100023945): laminin subunit gamma 1 [K05635]
  FYN (100022459): FYN proto-oncogene, Src family tyrosine kinase [K05703; EC 2.7.10.2]
  VDAC1 (100014869): voltage dependent anion channel 1 [K05862]
  SLC25A6 (100010363): solute carrier family 25 member 6 [K05863]
  100010487: ADP/ATP translocase 3 [K05863]
  SLC25A31 (100010639): solute carrier family 25 member 31 [K05863]
  SLC25A4 (100011987): solute carrier family 25 member 4 [K05863]
  100018337: ADP/ATP translocase 3-like [K05863]
  100030680: ADP/ATP translocase 3 [K05863]
  100031958: ADP/ATP translocase 3 [K05863]
  CREB1 (100014049): cAMP responsive element binding protein 1 [K05870]
  PRKCD (100030722): protein kinase C delta [K06068; EC 2.7.11.13]
  PPP3R1 (100033302): protein phosphatase 3 regulatory subunit B, alpha [K06268]
  CAV1 (100011809): caveolin 1 [K06278]
  NCAM1 (100032207): neural cell adhesion molecule 1 [K06491]
  NCAM2 (100618341): neural cell adhesion molecule 2 [K06491]
  ADRM1 (100020666): adhesion regulating molecule 1 [K06691]
  PSMD9 (100021718): proteasome 26S subunit, non-ATPase 9 [K06693]
  TUBA4A (100010238): tubulin alpha-4A chain [K07374]
  TUBA1B (100010347): tubulin alpha 1b [K07374]
  TUBA1A (100010436): tubulin alpha-1 chain [K07374]
  100010481: tubulin alpha-1D chain [K07374]
  100015203: tubulin alpha-8 chain [K07374]
  TUBA8 (100022210): tubulin alpha 8 [K07374]
  TUBA3E (100025645): tubulin alpha 3e [K07374]
  TUBB6 (100014040): tubulin beta 6 class V [K07375]
  TUBB4B (100018067): tubulin beta 4B class IVb [K07375]
  TUBB2B (100021036): tubulin beta 2B class IIb [K07375]
  TUBB2A (100021064): tubulin beta-2A chain [K07375]
  TUBB (100022562): tubulin beta class I [K07375]
  100024672: tubulin beta chain-like [K07375]
  TUBB4A (100025951): tubulin beta 4A class IVa [K07375]
  TUBB1 (100027039): tubulin beta 1 class VI [K07375]
  TUBB3 (100027632): tubulin beta 3 class III [K07375]
  RAC2 (100017517): ras-related C3 botulinum toxin substrate 2 (rho family, small GTP binding protein Rac2) [K07860]
  CYBA (100026086): uncharacterized LOC100026086 [K08009]
  NCF2 (100024184): neutrophil cytosolic factor 2 [K08010]
  NCF1 (100014144): neutrophil cytosolic factor 1 [K08011]
  NCF4 (100025111): neutrophil cytosolic factor 4 [K08012]
  CYCS (100010620): cytochrome c [K08738]
  100026811: cytochrome c, testis-specific-like [K08738]
  EIF2AK3 (100029557): eukaryotic translation initiation factor 2 alpha kinase 3 [K08860; EC 2.7.11.1]
  CREB5 (100032634): cAMP responsive element binding protein 5 [K09047]
  CREB3L1 (100015046): cAMP responsive element binding protein 3 like 1 [K09048]
  CREB3L2 (100017208): cAMP responsive element binding protein 3 like 2 [K09048]
  CREB3L4 (100020067): cAMP responsive element binding protein 3 like 4 [K09048]
  CREB3L3 (100022547): cAMP responsive element binding protein 3 like 3 [K09048]
  CREB3 (103104366): cAMP responsive element binding protein 3 [K09048]
  ATF6B (100025603): activating transcription factor 6 beta [K09049]
  EGR1 (100618969): early growth response 1 [K09203]
  HSPA5 (100015941): heat shock protein family [K09490; EC 5.6.1.10]
  PPIF (100014702): peptidylprolyl isomerase F [K09565; EC 5.2.1.8]
  KIF5C (100013478): kinesin family member 5C [K10396; EC 5.6.1.3]
  KIF5B (100023318): kinesin family member 5B [K10396; EC 5.6.1.3]
  KLC4 (100010999): kinesin light chain 4 [K10407]
  KLC1 (100016881): kinesin light chain 1 [K10407]
  KLC2 (100029750): kinesin light chain 2 [K10407]
  NDUFB11 (100618050): NADH:ubiquinone oxidoreductase subunit B11 [K11351]
  NDUFA12 (100012168): NADH:ubiquinone oxidoreductase subunit A12 [K11352]
  NDUFA13 (100012255): NADH:ubiquinone oxidoreductase subunit A13 [K11353]
  CCL5 (100021011): C-C motif chemokine ligand 5 [K12499]
  CAV2 (100011724): caveolin 2 [K12958]
  CAV3 (100023521): caveolin 3 [K12959]
  VDAC2 (100012461): voltage dependent anion channel 2 [K15040]
  VDAC3 (100030164): voltage dependent anion channel 3 [K15041]
  MCU (100010373): mitochondrial calcium uniporter [K20858]
  CYBB (100017914): cytochrome b-245 heavy chain [K21421; EC 1.-.-.-]

This pathway is Prion disease - Monodelphis domestica (gray short-tailed opossum).
KEGG pathway mdo05020
Class: Human Diseases > Neurodegenerative disease
